Aromatic amino acid biosynthesis in Gordonibacter urolithinfaciens DSM 27213T

Genome GCF_900199375.1 (Actinomycetota); 11 of 23 orthologous groups present.

- AroGA, 3-deoxy-D-arabino-heptulosonate 7-phosphate (DAHP) synthase (COG2876; EC 2.5.1.54): BN3560_RS03375 (WP_096227016.1, 266 aa)
- AroB, 3-dehydroquinate synthetase (COG0337; EC 4.2.3.4): BN3560_RS09570 (WP_096227869.1, 372 aa)
- AroE, Shikimate 5-dehydrogenase (COG0169; EC 1.1.1.25): BN3560_RS09555 (WP_096227868.1, 315 aa)
- AroK, Shikimate kinase (COG0703; EC 2.7.1.71): BN3560_RS07340 (WP_015539373.1, 170 aa), BN3560_RS09565 (WP_154270057.1, 192 aa)
- AroA, 5-enolpyruvylshikimate-3-phosphate synthase (COG0128; EC 2.5.1.19): BN3560_RS13040 (WP_096228384.1, 456 aa)
- AroC, Chorismate synthase (COG0082; EC 4.2.3.5): BN3560_RS09560 (WP_087191210.1, 390 aa)
- PheA, Chorismate mutase (COG1605; EC 5.4.99.5): BN3560_RS03380 (WP_015540464.1, 93 aa)
- PheA2, Prephenate dehydratase (COG0077; EC 4.2.1.51): BN3560_RS12550 (WP_087190550.1, 283 aa)
- TyrA, Prephenate dehydrogenase (COG0287; EC 1.3.1.12): BN3560_RS13035 (WP_096228383.1, 391 aa)
- TrpB, Tryptophan synthase beta chain (COG0133; EC 4.2.1.20): BN3560_RS03765 (WP_096227053.1, 394 aa)
- TrpB2, Predicted alternative tryptophan synthase beta-subunit (paralog of TrpB) (COG1350; EC 4.2.1.20): BN3560_RS12270 (WP_096228279.1, 461 aa)
Not found in this genome: AroG1 (COG0722), AroG2 (COG3200), AroD (COG0710), AroQ (COG0757), AroK2 (COG1685), AroH (COG4401), TrpE (COG0147), PabA (COG0512), TrpD (COG0547), TrpF (COG0135), TrpC (COG0134), TrpA (COG0159)
